D-alanine biosynthesis in Candidatus Cryosericum terrychapinii

Class: Amino-acid biosynthesis. Proteins placed by automatic annotation (unreviewed entries).

Sub-pathway: D-alanine from L-alanine
Step 1 of 1: alanine racemase (EC 5.1.1.1). Genes: alr (SMC7_04720, A0A398CRA2)
  L-alanine = D-alanine [RHEA:20249]
